Organism: Arabis alpina
Source: PlantRegMap
Method: promoter scan with the factor's binding motif, no further support

Genes with the motif in their promoter (185):
AALP_AA1G004300 AALP_AA1G004400 AALP_AA1G011200 AALP_AA1G048600 AALP_AA1G052300 AALP_AA1G063200 AALP_AA1G101700 AALP_AA1G119400 AALP_AA1G142100 AALP_AA1G157400 AALP_AA1G159000 AALP_AA1G172300 AALP_AA1G199300 AALP_AA1G213100 AALP_AA1G213600 AALP_AA1G240200 AALP_AA1G249000 AALP_AA1G270700 AALP_AA1G271000 AALP_AA1G279300 AALP_AA1G296600 AALP_AA1G301800 AALP_AA1G302100 AALP_AA1G302900 AALP_AA1G330900
AALP_AA1G341000 AALP_AA1G341600 AALP_AA2G010700 AALP_AA2G024500 AALP_AA2G026500 AALP_AA2G034900 AALP_AA2G077600 AALP_AA2G080900 AALP_AA2G128100 AALP_AA2G147000 AALP_AA2G188300 AALP_AA2G190300 AALP_AA2G201100 AALP_AA2G201400 AALP_AA2G213800 AALP_AA2G223700 AALP_AA2G223800 AALP_AA2G227100 AALP_AA2G228700 AALP_AA2G232600 AALP_AA2G232800 AALP_AA2G235500 AALP_AA2G249700 AALP_AA2G253400 AALP_AA3G012000
AALP_AA3G012100 AALP_AA3G018500 AALP_AA3G023100 AALP_AA3G028900 AALP_AA3G108600 AALP_AA3G138400 AALP_AA3G139900 AALP_AA3G157400 AALP_AA3G161400 AALP_AA3G222800 AALP_AA3G235900 AALP_AA3G242500 AALP_AA3G300100 AALP_AA3G303200 AALP_AA3G315200 AALP_AA3G317600 AALP_AA3G345000 AALP_AA3G349600 AALP_AA3G364800 AALP_AA4G010200 AALP_AA4G021600 AALP_AA4G041500 AALP_AA4G059700 AALP_AA4G086600 AALP_AA4G192300
AALP_AA4G195200 AALP_AA4G203900 AALP_AA4G215800 AALP_AA4G218700 AALP_AA4G226300 AALP_AA4G253500 AALP_AA4G257700 AALP_AA5G035200 AALP_AA5G041200 AALP_AA5G071600 AALP_AA5G080400 AALP_AA5G086000 AALP_AA5G113300 AALP_AA5G120700 AALP_AA5G128400 AALP_AA5G128600 AALP_AA5G136900 AALP_AA5G184200 AALP_AA5G202000 AALP_AA5G203600 AALP_AA5G212600 AALP_AA5G274300 AALP_AA5G291000 AALP_AA6G005900 AALP_AA6G022600
AALP_AA6G031500 AALP_AA6G046200 AALP_AA6G076400 AALP_AA6G080000 AALP_AA6G129100 AALP_AA6G151300 AALP_AA6G162800 AALP_AA6G165500 AALP_AA6G170700 AALP_AA6G196900 AALP_AA6G201900 AALP_AA6G228300 AALP_AA6G257100 AALP_AA6G276200 AALP_AA6G287100 AALP_AA6G304700 AALP_AA6G317300 AALP_AA6G318800 AALP_AA6G319400 AALP_AA6G319500 AALP_AA6G341900 AALP_AA7G019700 AALP_AA7G069000 AALP_AA7G069200 AALP_AA7G075600
AALP_AA7G078900 AALP_AA7G079300 AALP_AA7G093000 AALP_AA7G109000 AALP_AA7G109100 AALP_AA7G181200 AALP_AA7G182800 AALP_AA7G237800 AALP_AA7G251200 AALP_AA8G001900 AALP_AA8G004200 AALP_AA8G013500 AALP_AA8G027900 AALP_AA8G034300 AALP_AA8G038800 AALP_AA8G089500 AALP_AA8G089800 AALP_AA8G177600 AALP_AA8G221100 AALP_AA8G222900 AALP_AA8G265300 AALP_AA8G277500 AALP_AA8G284300 AALP_AA8G310500 AALP_AA8G334800
AALP_AA8G354400 AALP_AA8G369100 AALP_AA8G414800 AALP_AA8G430800 AALP_AA8G463400 AALP_AA8G465100 AALP_AA8G466900 AALP_AA8G467600 AALP_AA8G469500 AALP_AA8G469600 AALP_AA8G478700 AALP_AA8G492500 AALP_AA8G507900 AALP_AAs39239U000100 AALP_AAs40221U000100 AALP_AAs47184U000200 AALP_AAs47561U000400 AALP_AAs48948U000100 AALP_AAs50253U001300 AALP_AAs50665U000100 AALP_AAs51353U000600 AALP_AAs51708U000100 AALP_AAs52295U000100 AALP_AAs52336U000200 AALP_AAs52950U000100
AALP_AAs55360U000100 AALP_AAs58725U000100 AALP_AAs58904U000300 AALP_AAs59053U000100 AALP_AAs60715U001100 AALP_AAs60861U000400 AALP_AAs61551U000600 AALP_AAs68427U000100 AALP_AAs70657U000100 LIP1

Regulon: AALP_AA8G126400 targets
